# Vitamin B6 metabolism - Bartonella grahamii
KEGG pathway bgr00750
Organism: Bartonella grahamii (Prokaryotes > Bacteria > Alphaproteobacteria > Bartonella)
Genes are placed on KEGG's reference pathway by orthology. The organism may not use every step.
Class: Metabolism > Metabolism of cofactors and vitamins

## Pyridoxal phosphate biosynthesis, erythrose-4P => pyridoxal-P (module M00124, partly present)
Step 1: D-Erythrose 4-phosphate <=> 4-Phospho-D-erythronate. Reaction R01825. No gene is listed for this step.
Step 2: 4-Phospho-D-erythronate <=> 2-Oxo-3-hydroxy-4-phosphobutanoate. Reaction R04210. No gene is listed for this step.
Step 3: 2-Oxo-3-hydroxy-4-phosphobutanoate <=> O-Phospho-4-hydroxy-L-threonine. O-Phospho-4-hydroxy-L-threonine + 2-Oxoglutarate <=> 2-Oxo-3-hydroxy-4-phosphobutanoate + L-Glutamate (R05085, EC 2.6.1.52). Catalysed by phosphoserine aminotransferase: serC (Bgr_03850).
Step 4: O-Phospho-4-hydroxy-L-threonine => 2-Amino-3-oxo-4-phosphonooxybutyrate. O-Phospho-4-hydroxy-L-threonine + NAD+ <=> 2-Amino-3-oxo-4-phosphonooxybutyrate + NADH + H+ (R05681, EC 1.1.1.262). Catalysed by 4-hydroxythreonine-4-phosphate dehydrogenase: pdxA (Bgr_06240).
Step 5: 2-Amino-3-oxo-4-phosphonooxybutyrate => 3-Amino-2-oxopropyl phosphate. 2-Amino-3-oxo-4-phosphonooxybutyrate <=> 3-Amino-2-oxopropyl phosphate + CO2 (R07406, EC 1.1.1.262). Catalysed by 4-hydroxythreonine-4-phosphate dehydrogenase: pdxA.
Step 6: 3-Amino-2-oxopropyl phosphate => Pyridoxine phosphate. 3-Amino-2-oxopropyl phosphate + 1-Deoxy-D-xylulose 5-phosphate <=> Pyridoxine phosphate + Orthophosphate + 2 H2O (R05838, EC 2.6.99.2). Catalysed by pyridoxine 5-phosphate synthase: pdxJ (Bgr_13610).
Step 7: Pyridoxine phosphate => Pyridoxal phosphate. Pyridoxine phosphate + Oxygen <=> Hydrogen peroxide + Pyridoxal phosphate (R00278, EC 1.4.3.5). Catalysed by pyridoxamine 5'-phosphate oxidase: pdxH (Bgr_04610).

## Further reactions
* O-Phospho-4-hydroxy-L-threonine => 4-Hydroxy-L-threonine. O-Phospho-4-hydroxy-L-threonine + H2O <=> 4-Hydroxy-L-threonine + Orthophosphate (R05086, EC 4.2.3.1). Catalysed by threonine synthase: thrC (Bgr_04800).
* Pyridoxine <=> Pyridoxal. Pyridoxine + Oxygen <=> Pyridoxal + Hydrogen peroxide (R01711, EC 1.4.3.5). Catalysed by pyridoxamine 5'-phosphate oxidase: pdxH.
* Pyridoxamine phosphate => Pyridoxal phosphate. Pyridoxamine phosphate + H2O + Oxygen <=> Pyridoxal phosphate + Ammonia + Hydrogen peroxide (R00277, EC 1.4.3.5). Catalysed by pyridoxamine 5'-phosphate oxidase: pdxH.
* Pyridoxamine <=> Pyridoxal. Pyridoxamine + H2O + Oxygen <=> Pyridoxal + Ammonia + Hydrogen peroxide (R01710, EC 1.4.3.5). Catalysed by pyridoxamine 5'-phosphate oxidase: pdxH.

## Compounds on the reference map, across all species
Pyridoxal phosphate; L-Glutamine; D-Ribose 5-phosphate; D-Glyceraldehyde 3-phosphate; Succinate semialdehyde; Pyridoxal; Glycolaldehyde; D-Erythrose 4-phosphate; Pyridoxine; Pyridoxamine; Pyridoxine phosphate; Pyridoxamine phosphate; 4-Pyridoxate; 4-Pyridoxolactone; 2-(Acetamidomethylene)succinate; 3-Hydroxy-2-methylpyridine-5-carboxylate; 4-Phospho-D-erythronate; 2-(Hydroxymethyl)-4-oxobutanoate; 3-Hydroxy-2-methylpyridine-4,5-dicarboxylate; 2-(Hydroxymethyl)-3-(acetamidomethylene)succinate; 3-Hydroxy-4-hydroxymethyl-2-methylpyridine-5-carboxylate; 2-Methyl-3-hydroxy-5-formylpyridine-4-carboxylate; Isopyridoxal; 5-Pyridoxolactone; 2-Oxo-3-hydroxy-4-phosphobutanoate; O-Phospho-4-hydroxy-L-threonine; 4-Hydroxy-L-threonine; 2-Amino-3-oxo-4-phosphonooxybutyrate; 3-Amino-2-oxopropyl phosphate

## Related pathways
* Glycolysis / Gluconeogenesis; Pentose phosphate pathway; Glyoxylate and dicarboxylate metabolism; Butanoate metabolism; Thiamine metabolism
